Organism: Chionis minor. Proteins placed by automatic annotation (unreviewed entries).

Sub-pathway: N-acetyl-alpha-D-glucosamine 1-phosphate from alpha-D-glucosamine 6-phosphate (route I)
Step 1 of 2: glucosamine-phosphate N-acetyltransferase (EC 2.3.1.4). Genes: Gnpnat1 (CHIMIN_R02592, A0A7K7F943)
  D-glucosamine 6-phosphate + acetyl-CoA = N-acetyl-D-glucosamine 6-phosphate + CoA + H(+) [RHEA:10292]
Step 2 of 2: phosphoacetylglucosamine mutase (EC 5.4.2.3). Genes: Pgm3 (CHIMIN_R07079, A0A7K7EYM7)
  N-acetyl-alpha-D-glucosamine 1-phosphate = N-acetyl-D-glucosamine 6-phosphate [RHEA:23804]

Sub-pathway: alpha-D-glucosamine 6-phosphate from D-fructose 6-phosphate
Step 1 of 1: glutamine--fructose-6-phosphate transaminase (isomerizing) (EC 2.6.1.16). Genes: Gfpt1 (CHIMIN_R08550, A0A7K7F4I2), Gfpt2 (CHIMIN_R11629, A0A7K7FB84)
  D-fructose 6-phosphate + L-glutamine = D-glucosamine 6-phosphate + L-glutamate [RHEA:13237]

Pathway: UDP-N-acetyl-alpha-D-glucosamine biosynthesis (nucleotide-sugar biosynthesis) in Chionis minor.
